Pathway: Aminoacyl-tRNA biosynthesis - Candidatus Vesicomyidisocius calyptogenae
KEGG pathway vok00970
Organism: Candidatus Vesicomyidisocius calyptogenae (Prokaryotes > Bacteria > other Gammaproteobacteria > Vesicomyidisocius)
Projected from a reference pathway through KEGG orthologs, so not all of it need apply to this organism.
Class: Genetic Information Processing > Translation

Reactions
- L-Tyrosine => L-Tyrosyl-tRNA(Tyr). ATP + L-Tyrosine + tRNA(Tyr) <=> AMP + Diphosphate + L-Tyrosyl-tRNA(Tyr) (R02918, EC 6.1.1.1). Catalysed by tyrosyl-tRNA synthetase: tyrS (COSY_0134).
- L-Alanine => L-Alanyl-tRNA. ATP + L-Alanine + tRNA(Ala) <=> AMP + Diphosphate + L-Alanyl-tRNA (R03038, EC 6.1.1.7). Catalysed by alanyl-tRNA synthetase: alaS (COSY_0806).
- L-Arginine => L-Arginyl-tRNA(Arg). ATP + L-Arginine + tRNA(Arg) <=> AMP + Diphosphate + L-Arginyl-tRNA(Arg) (R03646, EC 6.1.1.19). Catalysed by arginyl-tRNA synthetase: argS (COSY_0085).
- L-Asparaginyl-tRNA(Asn) => L-Aspartyl-tRNA(Asn). L-Asparaginyl-tRNA(Asn) + L-Glutamate + Orthophosphate + ADP <=> L-Aspartyl-tRNA(Asn) + L-Glutamine + ATP + H2O (R04212, EC 6.3.5.6). Catalysed by aspartyl-tRNA(Asn)/glutamyl-tRNA(Gln) amidotransferase subunit A: gatA (COSY_0326); aspartyl-tRNA(Asn)/glutamyl-tRNA(Gln) amidotransferase subunit B: gatB (COSY_0327); aspartyl-tRNA(Asn)/glutamyl-tRNA(Gln) amidotransferase subunit C: gatC (COSY_0325).
- L-Cysteine => L-Cysteinyl-tRNA(Cys). ATP + L-Cysteine + tRNA(Cys) <=> AMP + Diphosphate + L-Cysteinyl-tRNA(Cys) (R03650, EC 6.1.1.16). Catalysed by cysteinyl-tRNA synthetase: cysS (COSY_0100).
- L-Glutamine => Glutaminyl-tRNA. ATP + L-Glutamine + tRNA(Gln) <=> AMP + Diphosphate + Glutaminyl-tRNA (R03652, EC 6.1.1.18). Catalysed by glutaminyl-tRNA synthetase: glnS (COSY_0816).
- Glutaminyl-tRNA => L-Glutamyl-tRNA(Gln). Glutaminyl-tRNA + L-Glutamate + Orthophosphate + ADP <=> L-Glutamyl-tRNA(Gln) + L-Glutamine + ATP + H2O (R03905, EC 6.3.5.7). Catalysed by aspartyl-tRNA(Asn)/glutamyl-tRNA(Gln) amidotransferase subunit A: gatA; aspartyl-tRNA(Asn)/glutamyl-tRNA(Gln) amidotransferase subunit B: gatB; aspartyl-tRNA(Asn)/glutamyl-tRNA(Gln) amidotransferase subunit C: gatC.
- Glycine => Glycyl-tRNA(Gly). ATP + Glycine + tRNA(Gly) <=> AMP + Diphosphate + Glycyl-tRNA(Gly) (R03654, EC 6.1.1.14). Catalysed by glycyl-tRNA synthetase alpha chain: glyQ (COSY_0685); glycyl-tRNA synthetase beta chain: glyS (COSY_0669).
- L-Histidine => L-Histidyl-tRNA(His). ATP + L-Histidine + tRNA(His) <=> AMP + Diphosphate + L-Histidyl-tRNA(His) (R03655, EC 6.1.1.21). Catalysed by histidyl-tRNA synthetase: hisS (COSY_0618).
- L-Isoleucine => L-Isoleucyl-tRNA(Ile). ATP + L-Isoleucine + tRNA(Ile) <=> AMP + Diphosphate + L-Isoleucyl-tRNA(Ile) (R03656, EC 6.1.1.5). Catalysed by isoleucyl-tRNA synthetase: ileS (COSY_0322).
- L-Leucine => L-Leucyl-tRNA. ATP + L-Leucine + tRNA(Leu) <=> AMP + Diphosphate + L-Leucyl-tRNA (R03657, EC 6.1.1.4). Catalysed by leucyl-tRNA synthetase: leuS (COSY_0005).
- L-Lysine => L-Lysyl-tRNA. ATP + L-Lysine + tRNA(Lys) <=> AMP + Diphosphate + L-Lysyl-tRNA (R03658, EC 6.1.1.6). Catalysed by lysyl-tRNA synthetase, class II: lysS (COSY_0549).
- L-Methionine => L-Methionyl-tRNA. ATP + L-Methionine + tRNA(Met) <=> AMP + Diphosphate + L-Methionyl-tRNA (R03659, EC 6.1.1.10). Catalysed by methionyl-tRNA synthetase: metG (COSY_0525).
- L-Methionyl-tRNA + 10-Formyltetrahydrofolate <=> Tetrahydrofolate + N-Formylmethionyl-tRNA (R03940, EC 2.1.2.9). Catalysed by methionyl-tRNA formyltransferase: fmt (COSY_0715).
- L-Phenylalanine => L-Phenylalanyl-tRNA(Phe). ATP + L-Phenylalanine + tRNA(Phe) <=> AMP + Diphosphate + L-Phenylalanyl-tRNA(Phe) (R03660, EC 6.1.1.20). Catalysed by phenylalanyl-tRNA synthetase alpha chain: pheS (COSY_0591); phenylalanyl-tRNA synthetase beta chain: pheT (COSY_0590).
- L-Proline => L-Prolyl-tRNA(Pro). ATP + L-Proline + tRNA(Pro) <=> AMP + Diphosphate + L-Prolyl-tRNA(Pro) (R03661, EC 6.1.1.15). Catalysed by prolyl-tRNA synthetase: proS (COSY_0329).
- L-Serine => L-Seryl-tRNA(Ser). ATP + L-Serine + tRNA(Ser) <=> AMP + Diphosphate + L-Seryl-tRNA(Ser) (R03662, EC 6.1.1.11). Catalysed by seryl-tRNA synthetase: serS (COSY_0904).
- L-Threonine => L-Threonyl-tRNA(Thr). ATP + L-Threonine + tRNA(Thr) <=> AMP + Diphosphate + L-Threonyl-tRNA(Thr) (R03663, EC 6.1.1.3). Catalysed by threonyl-tRNA synthetase: thrS (COSY_0595).
- L-Tryptophan => L-Tryptophanyl-tRNA(Trp). ATP + L-Tryptophan + tRNA(Trp) <=> AMP + Diphosphate + L-Tryptophanyl-tRNA(Trp) (R03664, EC 6.1.1.2). Catalysed by tryptophanyl-tRNA synthetase: trpS (COSY_0320).
- L-Valine => L-Valyl-tRNA(Val). ATP + L-Valine + tRNA(Val) <=> AMP + Diphosphate + L-Valyl-tRNA(Val) (R03665, EC 6.1.1.9). Catalysed by valyl-tRNA synthetase: valS (COSY_0429).
- L-Aspartate => L-Aspartyl-tRNA(Asp). tRNA(Asp) + L-Aspartate + ATP <=> L-Aspartyl-tRNA(Asp) + Diphosphate + AMP (R05577, EC 6.1.1.12). Catalysed by aspartyl-tRNA synthetase: aspS (COSY_0367).
- L-Glutamate => L-Glutamyl-tRNA(Glu). tRNA(Glu) + L-Glutamate + ATP <=> L-Glutamyl-tRNA(Glu) + Diphosphate + AMP (R05578, EC 6.1.1.17). Catalysed by glutamyl-tRNA synthetase: gltX (COSY_0437).
- L-Serine => L-Seryl-tRNA(Sec). ATP + L-Serine + tRNA(Sec) <=> AMP + Diphosphate + L-Seryl-tRNA(Sec) (R08218, EC 6.1.1.11). Catalysed by seryl-tRNA synthetase: serS.

Other genes on the map
- tRNA-Ala-1: tRNA-Ala [K14218]
- tRNA-Ala-2: tRNA-Ala [K14218]
- tRNA-Arg-1: tRNA-Arg [K14219]
- tRNA-Arg-2: tRNA-Arg [K14219]
- tRNA-Arg-3: tRNA-Arg [K14219]
- tRNA-Arg-4: tRNA-Arg [K14219]
- tRNA-Asn: tRNA-Asn [K14220]
- tRNA-Asp: tRNA-Asp [K14221]
- tRNA-Cys: tRNA-Cys [K14222]
- tRNA-Gln: tRNA-Gln [K14223]
- tRNA-Glu: tRNA-Glu [K14224]
- tRNA-Gly-1: tRNA-Gly [K14225]
- tRNA-Gly-2: tRNA-Gly [K14225]
- tRNA-His: tRNA-His [K14226]
- tRNA-Ile: tRNA-Ile [K14227]
- tRNA-Leu-1: tRNA-Leu [K14228]
- tRNA-Leu-2: tRNA-Leu [K14228]
- tRNA-Leu-3: tRNA-Leu [K14228]
- tRNA-Leu-4: tRNA-Leu [K14228]
- tRNA-Lys: tRNA-Lys [K14229]
- tRNA-Met-1: tRNA-Met [K14230]
- tRNA-Met-2: tRNA-Met [K14230]
- tRNA-Met-3: tRNA-Met [K14230]
- tRNA-Phe: tRNA-Phe [K14231]
- tRNA-Pro-1: tRNA-Pro [K14232]
- tRNA-Pro-2: tRNA-Pro [K14232]
- tRNA-Ser-1: tRNA-Ser [K14233]
- tRNA-Ser-2: tRNA-Ser [K14233]
- tRNA-Ser-3: tRNA-Ser [K14233]
- tRNA-Thr-1: tRNA-Thr [K14234]
- tRNA-Thr-2: tRNA-Thr [K14234]
- tRNA-Trp: tRNA-Trp [K14235]
- tRNA-Tyr: tRNA-Tyr [K14236]
- tRNA-Val-1: tRNA-Val [K14237]
- tRNA-Val-2: tRNA-Val [K14237]
